EMBL GEMs Dysgonomonas capnocytophagoides DSM 22835: Transport, extracellular
Organism: Dysgonomonas capnocytophagoides DSM 22835
47 reactions and 21 genes.
The model file names no subsystems; reactions are grouped by the subsystem or pathway that their identifiers have in BiGG, VMH, KEGG or MetaCyc, so a group may be only a fragment of its pathway.

1. 4 aminobutyrate reversible transport in via proton symport (ABUTt2r)
   4-Aminobutanoate [extracellular space] + H+ [extracellular space] ⇌ 4-Aminobutanoate [cytosol] + H+ [cytosol]

2. Acetaldehyde reversible transport (ACALDt)
   Acetaldehyde [extracellular space] ⇌ Acetaldehyde [cytosol]
   Genes: none (spontaneous)

3. Adenine transport in via proton symport (ADEt2)
   Adenine [extracellular space] + H+ [extracellular space] → Adenine [cytosol] + H+ [cytosol]
   Genes: WP_026627638.1

4. L arganine reversible transport via proton symport (ARGt2r)
   L-Arginine [extracellular space] + H+ [extracellular space] → L-Arginine [cytosol] + H+ [cytosol]
   Genes: AABJ51_RS18430 [WP_026625412_1] or WP_035332283.1

5. Aspartate transport via proton symport (2 H) (ASPt2_2)
   L-Aspartate [extracellular space] + 2 H+ [extracellular space] → L-Aspartate [cytosol] + 2 H+ [cytosol]
   Genes: AABJ51_RS12285 [WP_026626035_1]

6. Benzoate transport (diffusion) (BZt)
   Benzoate [extracellular space] ⇌ Benzoate [cytosol]
   Genes: none (spontaneous)

7. Choline transport via proton symport (CHLt2)
   Choline [extracellular space] + H+ [extracellular space] ⇌ Choline [cytosol] + H+ [cytosol]
   Genes: WP_026625798.1

8. CO2 transporter via diffusion (CO2t)
   CO2 [extracellular space] ⇌ CO2 [cytosol]
   Genes: none (spontaneous)

9. Deoxyadenosine transport in via proton symport (DADNt2)
   Deoxyadenosine [extracellular space] + H+ [extracellular space] → Deoxyadenosine [cytosol] + H+ [cytosol]
   Genes: AABJ51_RS01300 [WP_035331909_1]

10. Deoxycytidine transport in via proton symport (DCYTt2)
   Deoxycytidine [extracellular space] + H+ [extracellular space] → Deoxycytidine [cytosol] + H+ [cytosol]
   Genes: AABJ51_RS01300 [WP_035331909_1]

11. Deoxyguanosine transport in via proton symport (DGSNt2)
   Deoxyguanosine [extracellular space] + H+ [extracellular space] → Deoxyguanosine [cytosol] + H+ [cytosol]
   Genes: AABJ51_RS01300 [WP_035331909_1]

12. Deoxyinosine transport in via proton symport (DINSt2)
   Deoxyinosine [extracellular space] + H+ [extracellular space] → Deoxyinosine [cytosol] + H+ [cytosol]
   Genes: AABJ51_RS01300 [WP_035331909_1]

13. D lactate transport via proton symport (D_LACt2)
   H+ [extracellular space] + D-Lactate [extracellular space] ⇌ H+ [cytosol] + D-Lactate [cytosol]
   Genes: AABJ51_RS15430 [WP_084158536_1]

14. Deoxyribose transport via ABC system (DRIBabc)
   ATP [cytosol] + H2O [cytosol] + Deoxyribose [extracellular space] → ADP [cytosol] + H+ [cytosol] + Phosphate [cytosol] + Deoxyribose [cytosol]

15. Deoxyuridine transport in via proton symport (DURIt2)
   Deoxyuridine [extracellular space] + H+ [extracellular space] → Deoxyuridine [cytosol] + H+ [cytosol]
   Genes: AABJ51_RS01300 [WP_035331909_1]

16. Ethanolamine transport via diffusion  extracellular (ETHAt)
   Ethanolamine [extracellular space] ⇌ Ethanolamine [cytosol]

17. L-fucose transport via proton symport (FUCt)
   L-Fucose [extracellular space] + H+ [extracellular space] ⇌ L-Fucose [cytosol] + H+ [cytosol]
   Genes: WP_026625725.1

18. Fumarate transport via proton symport (2 H) (FUMt2_2)
   Fumarate [extracellular space] + 2 H+ [extracellular space] → Fumarate [cytosol] + 2 H+ [cytosol]
   Genes: AABJ51_RS12285 [WP_026626035_1]

19. D-glucose transport in via proton symport (GLCt2)
   D-Glucose [extracellular space] + H+ [extracellular space] → D-Glucose [cytosol] + H+ [cytosol]
   Genes: AABJ51_RS03020 [WP_035330955_1]

20. Glyceraldehyde facilitated diffusion (GLYALDt)
   D-Glyceraldehyde [extracellular space] ⇌ D-Glyceraldehyde [cytosol]
   Genes: WP_026627495.1

21. Glycolate transport via proton symport, reversible (GLYCLTt2r)
   Glycolate [extracellular space] + H+ [extracellular space] ⇌ Glycolate [cytosol] + H+ [cytosol]

22. Glycerol transport via channel (GLYCt)
   Glycerol [cytosol] ⇌ Glycerol [extracellular space]
   Genes: WP_026627495.1

23. Guanosine transport in via proton symport (GSNt2)
   Guanosine [extracellular space] + H+ [extracellular space] → Guanosine [cytosol] + H+ [cytosol]
   Genes: AABJ51_RS01300 [WP_035331909_1]

24. Glutathione transport (GTHRDt2)
   Reduced glutathione [extracellular space] → Reduced glutathione [cytosol]

25. Guanine reversible transport via proton symport (GUAt2r)
   Guanine [extracellular space] + H+ [extracellular space] → Guanine [cytosol] + H+ [cytosol]
   Genes: WP_026627638.1

26. H2O transport via diffusion (H2Ot)
   H2O [extracellular space] ⇌ H2O [cytosol]
   Genes: WP_026625263.1 (can also be spontaneous)

27. H2St
   Hydrogen sulfide [extracellular space] ⇌ Hydrogen sulfide [cytosol]
   Genes: none (spontaneous)

28. Potassium reversible transport  via proton symport (Kt2r)
   H+ [extracellular space] + Potassium [extracellular space] → H+ [cytosol] + Potassium [cytosol]
   Genes: WP_026625794.1 or WP_026627101.1 or WP_026627279.1 or WP_026627879.1 or (WP_026625794.1 and WP_026625795.1)

29. Lactose transport via proton symport (LCTSt)
   H+ [extracellular space] + Lactose [extracellular space] ⇌ H+ [cytosol] + Lactose [cytosol]

30. L lactate reversible transport via proton symport (L_LACt2r)
   H+ [extracellular space] + L-Lactate [extracellular space] ⇌ H+ [cytosol] + L-Lactate [cytosol]

31. Malate transport via proton symport (2 H) (MALt2_2)
   2 H+ [extracellular space] + L-Malate [extracellular space] → 2 H+ [cytosol] + L-Malate [cytosol]
   Genes: AABJ51_RS12285 [WP_026626035_1]

32. Maltopentaose transport via ABC system (MALTPTabc)
   ATP [cytosol] + H2O [cytosol] + Maltopentaose [extracellular space] → ADP [cytosol] + H+ [cytosol] + Maltopentaose [cytosol] + Phosphate [cytosol]

33. Methanol diffusion (MEOHt2)
   Methanol [extracellular space] ⇌ Methanol [cytosol]

34. Sodium proton antiporter  HNA is 11 (NAt3_1)
   Sodium [cytosol] + H+ [extracellular space] → H+ [cytosol] + Sodium [extracellular space]
   Genes: WP_026627482.1 or WP_026627820.1

35. Ammonia reversible transport (NH4t)
   Ammonium [extracellular space] ⇌ Ammonium [cytosol]
   Genes: none (spontaneous)

36. NMN permease (NMNP)
   NMN [extracellular space] → NMN [cytosol]
   Genes: WP_084158482.1

37. O2 transport  diffusion (O2t)
   O2 [extracellular space] ⇌ O2 [cytosol]
   Genes: none (spontaneous)

38. Phosphate reversible transport via symport (PIt2r)
   H+ [extracellular space] + Phosphate [extracellular space] ⇌ H+ [cytosol] + Phosphate [cytosol]
   Genes: AABJ51_RS17445 [WP_026627187_1]

39. Pyridoxine transport via diffusion (PYDXNtr)
   Pyridoxine [extracellular space] ⇌ Pyridoxine [cytosol]

40. SO4t4 2 (SO4t4_2)
   2 Sodium [extracellular space] + Sulfate [extracellular space] → 2 Sodium [cytosol] + Sulfate [cytosol]
   Genes: WP_026627640.1

41. Spermidine transport out via proton antiport (SPMDt3)
   Spermidine [cytosol] + H+ [extracellular space] → H+ [cytosol] + Spermidine [extracellular space]

42. Succinate transport via proton symport (2 H) (SUCCt2_2)
   2 H+ [extracellular space] + Succinate [extracellular space] → 2 H+ [cytosol] + Succinate [cytosol]
   Genes: AABJ51_RS12285 [WP_026626035_1]

43. Succinate transport via proton symport (SUCCt2r)
   H+ [extracellular space] + Succinate [extracellular space] ⇌ H+ [cytosol] + Succinate [cytosol]
   Genes: AABJ51_RS12285 [WP_026626035_1]

44. Thiamine transport in via proton symport (THMt2)
   H+ [extracellular space] + Thiamin [extracellular space] → H+ [cytosol] + Thiamin [cytosol]

45. Urea transport via facilitate diffusion (UREAt)
   Urea [extracellular space] ⇌ Urea [cytosol]
   Genes: WP_026627495.1

46. Uridine transport in via proton symport (URIt2)
   H+ [extracellular space] + Uridine [extracellular space] → H+ [cytosol] + Uridine [cytosol]
   Genes: AABJ51_RS01300 [WP_035331909_1]

47. Xanthosine transport in via proton symport (XTSNt2)
   H+ [extracellular space] + Xanthosine [extracellular space] ⇌ H+ [cytosol] + Xanthosine [cytosol]
   Genes: AABJ51_RS01300 [WP_035331909_1]